Urate degradation in Mesorhizobium neociceri

Class: Purine metabolism. Proteins placed by automatic annotation (unreviewed entries).

Other members. Genes: puuE (H0241_07150, A0A838B1Q9)
